A KEGG organism pathway
Organism: Halorientalis sp. IM1011 (Prokaryotes > Archaea > Methanobacteriota > Halorientalis)
The steps and any description are KEGG's general ones. This genome's genes are matched to them by orthology.

## Reaction sequence 1 (genes listed for only part of it)
1. L-Glutamate => 4-Aminobutanoate. Reaction R00261. No gene is listed for this step.
2. 4-Aminobutanoate <=> Succinate semialdehyde. 4-Aminobutanoate + 2-Oxoglutarate <=> Succinate semialdehyde + L-Glutamate (R01648, EC 2.6.1.19). Catalysed by 4-aminobutyrate aminotransferase: BV210_15785.
3. Succinate semialdehyde => Succinate. Succinate semialdehyde + NAD+ + H2O <=> Succinate + NADH + H+ (R00713, EC 1.2.1.16). Catalysed by succinate-semialdehyde dehydrogenase / glutarate-semialdehyde dehydrogenase: BV210_02105. Alternatively: Succinate semialdehyde + NADP+ + H2O <=> Succinate + NADPH + H+ (R00714, EC 1.2.1.16, 1.2.1.79). Catalysed by succinate-semialdehyde dehydrogenase / glutarate-semialdehyde dehydrogenase: BV210_02105.

## Further reactions
* L-Glutamate <=> Ammonia + 2-Oxoglutarate. L-Glutamate + NAD+ + H2O <=> 2-Oxoglutarate + Ammonia + NADH + H+ (R00243, EC 1.4.1.3). Catalysed by glutamate dehydrogenase (NAD(P)+): BV210_01775, BV210_12280.
* L-Glutamate <=> Ammonia + 2-Oxoglutarate. L-Glutamate + NADP+ + H2O <=> 2-Oxoglutarate + Ammonia + NADPH + H+ (R00248, EC 1.4.1.3). Catalysed by glutamate dehydrogenase (NAD(P)+): BV210_01775, BV210_12280.
* L-Glutamate => L-Glutamine. ATP + L-Glutamate + Ammonia <=> ADP + Orthophosphate + L-Glutamine (R00253, EC 6.3.1.2). Catalysed by glutamine synthetase: BV210_07450.
* L-Glutamine => Ammonia + L-Glutamate. L-Glutamine + H2O <=> L-Glutamate + Ammonia (R00256, EC 3.5.1.2, 6.3.5.5). Catalysed by carbamoyl-phosphate synthase large subunit: BV210_12835; carbamoyl-phosphate synthase small subunit: BV210_12805; phosphoribosylformylglycinamidine synthase subunit PurQ / glutaminase: BV210_12000.
* L-Glutamine => Carbamoyl phosphate. 2 ATP + L-Glutamine + HCO3- + H2O <=> 2 ADP + Orthophosphate + L-Glutamate + Carbamoyl phosphate (R00575, EC 6.3.5.5). Catalysed by carbamoyl-phosphate synthase large subunit: BV210_12835; carbamoyl-phosphate synthase small subunit: BV210_12805.
* L-Glutamine => D-Glucosamine 6-phosphate. L-Glutamine + D-Fructose 6-phosphate <=> L-Glutamate + D-Glucosamine 6-phosphate (R00768, EC 2.6.1.16). Catalysed by glutamine---fructose-6-phosphate transaminase (isomerizing): BV210_11180, BV210_17845.
* L-Glutamine => 5-Phosphoribosylamine. 5-Phosphoribosylamine + Diphosphate + L-Glutamate <=> L-Glutamine + 5-Phospho-alpha-D-ribose 1-diphosphate + H2O (R01072, EC 2.4.2.14). Catalysed by amidophosphoribosyltransferase: BV210_01645.
* Pyruvate => L-Alanine. L-Alanine + NAD+ + H2O <=> Pyruvate + Ammonia + NADH + H+ (R00396, EC 1.4.1.1). Catalysed by alanine dehydrogenase: BV210_09985.
* L-Alanine => Pyruvate. L-Alanine + Glyoxylate <=> Pyruvate + Glycine (R00369, EC 2.6.1.44). Catalysed by alanine-glyoxylate transaminase / serine-glyoxylate transaminase / serine-pyruvate transaminase: BV210_01860.
* L-Aspartate <=> Oxaloacetate. L-Aspartate + 2-Oxoglutarate <=> Oxaloacetate + L-Glutamate (R00355, EC 2.6.1.1). Catalysed by aspartate aminotransferase: BV210_02720, BV210_03325.
* L-Aspartate => Oxaloacetate. L-Aspartate + H2O + Oxygen <=> Oxaloacetate + Ammonia + Hydrogen peroxide (R00357, EC 1.4.3.16). Catalysed by L-aspartate oxidase: BV210_12505.
* L-Asparagine => L-Aspartate. L-Asparagine + H2O <=> L-Aspartate + Ammonia (R00485, EC 3.5.1.1). Catalysed by L-asparaginase: BV210_10575.
* L-Aspartate <=> L-Asparagine. ATP + L-Aspartate + L-Glutamine + H2O <=> AMP + Diphosphate + L-Asparagine + L-Glutamate (R00578, EC 6.3.5.4). Catalysed by asparagine synthase (glutamine-hydrolysing): BV210_02125, BV210_17960, BV210_17975.
* L-Aspartate => N6-(1,2-Dicarboxyethyl)-AMP. GTP + IMP + L-Aspartate <=> GDP + Orthophosphate + N6-(1,2-Dicarboxyethyl)-AMP (R01135, EC 6.3.4.4). Catalysed by adenylosuccinate synthase: BV210_02835.
* N6-(1,2-Dicarboxyethyl)-AMP => Fumarate. N6-(1,2-Dicarboxyethyl)-AMP <=> Fumarate + AMP (R01083, EC 4.3.2.2). Catalysed by adenylosuccinate lyase: BV210_04110.
* L-Aspartate => N-Carbamoyl-L-aspartate. Carbamoyl phosphate + L-Aspartate <=> Orthophosphate + N-Carbamoyl-L-aspartate (R01397, EC 2.1.3.2). Catalysed by aspartate carbamoyltransferase catalytic subunit: BV210_16210; aspartate carbamoyltransferase regulatory subunit: BV210_16215.
* L-Aspartate => N-(L-Arginino)succinate. ATP + L-Citrulline + L-Aspartate <=> AMP + Diphosphate + N-(L-Arginino)succinate (R01954, EC 6.3.4.5). Catalysed by argininosuccinate synthase: BV210_07060.
* N-(L-Arginino)succinate => Fumarate. N-(L-Arginino)succinate <=> Fumarate + L-Arginine (R01086, EC 4.3.2.1). Catalysed by argininosuccinate lyase: BV210_07065.

Name of this pathway: Alanine, aspartate and glutamate metabolism - Halorientalis sp. IM1011
KEGG pathway hali00250
Class: Metabolism > Amino acid metabolism
